Peroxisome - Poecilia mexicana (shortfin molly)
KEGG pathway pmei04146
Organism: Poecilia mexicana (shortfin molly) (Eukaryotes > Animals > Fishes > other Teleostei)
Projected from a reference pathway through KEGG orthologs, so not all of it need apply to this organism.
Class: Cellular Processes > Transport and catabolism

Peroxisomes are essential organelles that play a key role in redox signalling and lipid homeostasis. They contribute to many crucial metabolic processes such as fatty acid oxidation, biosynthesis of ether lipids and free radical detoxification. The biogenesis of peroxisomes starts with the early peroxins PEX3, PEX16 and PEX19 and proceeds via several steps. The import of membrane proteins into peroxisomes needs PEX19 for recognition, targeting and insertion via docking at PEX3. Matrix proteins in the cytosol are recognized by peroxisomal targeting signals (PTS) and transported to the docking complex at the peroxisomal membrane. Peroxisomes' deficiencies lead to severe and often fatal inherited peroxisomal disorders (PD). PDs are usually classified in two groups. The first group is disorders of peroxisome biogenesis which include Zellweger syndrome, and the second group is single peroxisomal enzyme deficiencies.

[Interactions and regulation (reference wiring, genes placed by orthology)]
* pex1 is linked to pex6 (relation type not given).
* pex6 is linked to pex26 (relation type not given).
* pex13 is linked to pex14 (relation type not given).
* pex5lb/pex5/pex5la is linked to pex14 (relation type not given).

[Genes]
* idh1 (106917647): isocitrate dehydrogenase [NADP] cytoplasmic [K00031; EC 1.1.1.42]
* idh2 (106921438): isocitrate dehydrogenase [NADP], mitochondrial [K00031; EC 1.1.1.42]
* 106931419: isocitrate dehydrogenase [NADP], mitochondrial-like [K00031; EC 1.1.1.42]
* xdh (106910105): xanthine dehydrogenase/oxidase isoform X1 [K00106; EC 1.17.1.4, 1.17.3.2]
* acox3 (106917261): peroxisomal acyl-coenzyme A oxidase 3 [K00232; EC 1.3.3.6]
* acox1 (106918964): peroxisomal acyl-coenzyme A oxidase 1 isoform X1 [K00232; EC 1.3.3.6]
* ddo (106907106): D-aspartate oxidase [K00272; EC 1.4.3.1]
* dao (106918200): D-amino-acid oxidase [K00273; EC 1.4.3.3]
* 106933390: peroxisomal sarcosine oxidase-like isoform X1 [K00306; EC 1.5.3.1, 1.5.3.7]
* 106915137: peroxisomal N(1)-acetyl-spermine/spermidine oxidase-like [K00308; EC 1.5.3.13]
* 106915139: peroxisomal N(1)-acetyl-spermine/spermidine oxidase-like isoform X1 [K00308; EC 1.5.3.13]
* phyh (106908868): phytanoyl-CoA dioxygenase, peroxisomal [K00477; EC 1.14.11.18]
* 106917657: carnitine O-acetyltransferase-like isoform X1 [K00624; EC 2.3.1.7]
* crata (106924590): carnitine O-acetyltransferase isoform X1 [K00624; EC 2.3.1.7]
* cratb (106928135): carnitine O-acetyltransferase-like [K00624; EC 2.3.1.7]
* gnpat2 (106920811): dihydroxyacetone phosphate acyltransferase-like [K00649; EC 2.3.1.42]
* gnpat (106923290): dihydroxyacetone phosphate acyltransferase isoform X1 [K00649; EC 2.3.1.42]
* 106906822: acyl-coenzyme A thioesterase 1-like [K00659; EC 2.3.1.65, 3.1.2.27, 3.1.2.2]
* agps (106926422): alkyldihydroxyacetonephosphate synthase, peroxisomal [K00803; EC 2.5.1.26]
* agxtb (106903813): serine--pyruvate aminotransferase-like [K00830; EC 2.6.1.44, 2.6.1.45, 2.6.1.51]
* agxta (106925048): serine--pyruvate aminotransferase-like [K00830; EC 2.6.1.44, 2.6.1.45, 2.6.1.51]
* mvk (106918418): mevalonate kinase [K00869; EC 2.7.1.36]
* mlycd (106918847): malonyl-CoA decarboxylase, mitochondrial [K01578; EC 4.1.1.9]
* hmgcl (106907770): hydroxymethylglutaryl-CoA lyase, mitochondrial-like isoform X1 [K01640; EC 4.1.3.4]
* hmgcll1 (106914811): 3-hydroxymethyl-3-methylglutaryl-CoA lyase, cytoplasmic isoform X1 [K01640; EC 4.1.3.4]
* hmgcl (106925533): hydroxymethylglutaryl-CoA lyase, mitochondrial isoform X1 [K01640; EC 4.1.3.4]
* amacr (106912192): alpha-methylacyl-CoA racemase [K01796; EC 5.1.99.4]
* acsl4a (106905140): long-chain-fatty-acid--CoA ligase 4 [K01897; EC 6.2.1.3]
* acsl2 (106914978): long-chain-fatty-acid--CoA ligase 1-like [K01897; EC 6.2.1.3]
* acsl1a (106919310): long-chain-fatty-acid--CoA ligase 1 isoform X1 [K01897; EC 6.2.1.3]
* acsl3a (106920629): long-chain-fatty-acid--CoA ligase 3 [K01897; EC 6.2.1.3]
* acsl6 (106920965): long-chain-fatty-acid--CoA ligase 6-like isoform X1 [K01897; EC 6.2.1.3]
* acsl5 (106921404): long-chain-fatty-acid--CoA ligase 5 [K01897; EC 6.2.1.3]
* 106931038: long-chain-fatty-acid--CoA ligase 1-like [K01897; EC 6.2.1.3]
* acsl3b (106931456): long-chain-fatty-acid--CoA ligase 3-like [K01897; EC 6.2.1.3]
* nudt12 (106918997): peroxisomal NADH pyrophosphatase NUDT12 isoform X1 [K03426; EC 3.6.1.22]
* cat (106905011): catalase [K03781; EC 1.11.1.6]
* sod2 (106906518): superoxide dismutase [Mn], mitochondrial [K04564; EC 1.15.1.1]
* sod1 (106904021): superoxide dismutase [Cu-Zn] [K04565; EC 1.15.1.1]
* 106914095: superoxide dismutase [Cu-Zn]-like [K04565; EC 1.15.1.1]
* abcd1 (106910428): ATP-binding cassette sub-family D member 1-like isoform X1 [K05675; EC 7.6.2.4]
* abcd2 (106931396): ATP-binding cassette sub-family D member 2 [K05676; EC 7.6.2.4]
* abcd3a (106910164): ATP-binding cassette sub-family D member 3 [K05677; EC 7.6.2.4]
* abcd4 (106919672): ATP-binding cassette sub-family D member 4 isoform X1 [K05678; EC 7.6.2.8]
* crot (106929186): acyl-CoA-binding domain-containing protein 7 isoform X1 [K05940; EC 2.3.1.137]
* pex2 (106914694): peroxisome biogenesis factor 2 isoform X1 [K06664; EC 2.3.2.27, 2.3.2.36]
* acaa1 (106922982): 3-ketoacyl-CoA thiolase, peroxisomal [K07513; EC 2.3.1.16]
* ehhadh (106933048): peroxisomal bifunctional enzyme [K07514; EC 4.2.1.17, 1.1.1.35, 5.3.3.8]
* pecr (106932354): peroxisomal trans-2-enoyl-CoA reductase [K07753; EC 1.3.1.38]
* ephx2 (106919577): bifunctional epoxide hydrolase 2 isoform X1 [K08726; EC 3.3.2.10, 3.1.3.76]
* 106919354: very long-chain acyl-CoA synthetase-like [K08746; EC 6.2.1.-, 6.2.1.3]
* 106919693: very long-chain acyl-CoA synthetase-like [K08746; EC 6.2.1.-, 6.2.1.3]
* 106919694: very long-chain acyl-CoA synthetase-like [K08746; EC 6.2.1.-, 6.2.1.3]
* scp2a (106930838): non-specific lipid-transfer protein-like [K08764; EC 2.3.1.176]
* dhrs4 (106918839): dehydrogenase/reductase SDR family member 4 [K11147; EC 1.1.-.-]
* prdx5 (106922686): peroxiredoxin-5, mitochondrial [K11187; EC 1.11.1.24]
* hao2 (106917523): hydroxyacid oxidase 2 [K11517; EC 1.1.3.15]
* hao1 (106917913): hydroxyacid oxidase 1 [K11517; EC 1.1.3.15]
* 106910883: acyl-coenzyme A thioesterase 8-like isoform X1 [K11992; EC 3.1.2.27]
* acot8 (106911348): acyl-coenzyme A thioesterase 8-like isoform X1 [K11992; EC 3.1.2.27]
* hacl1 (106922205): 2-hydroxyacyl-CoA lyase 1 isoform X1 [K12261; EC 4.1.2.63]
* hsd17b4 (106923064): peroxisomal multifunctional enzyme type 2 [K12405; EC 1.1.1.-, 4.2.1.107, 4.2.1.119]
* ech1 (106930376): delta(3,5)-Delta(2,4)-dienoyl-CoA isomerase, mitochondrial [K12663; EC 5.3.3.21]
* decr2 (106929864): peroxisomal 2,4-dienoyl-CoA reductase isoform X1 [K13237; EC 1.3.1.124]
* eci2 (106910327): enoyl-CoA delta isomerase 2, mitochondrial [K13239; EC 5.3.3.8]
* pmvk (106932707): phosphomevalonate kinase [K13273; EC 2.7.4.2]
* prdx1 (106919016): peroxiredoxin-1 [K13279; EC 1.11.1.24]
* prdx2 (106931009): peroxiredoxin-2 [K13279; EC 1.11.1.24]
* gstk1 (106916575): glutathione S-transferase kappa 1 [K13299; EC 2.5.1.18]
* pex3 (106914522): peroxin-3 [K13336]
* pex19 (106903564): peroxin-19 [K13337]
* pex1 (106931859): peroxin-1 [K13338; EC 3.6.4.-]
* pex6 (106918973): peroxin-6 [K13339; EC 3.6.4.-]
* pex26 (106924667): peroxin-26 [K13340]
* pex5lb (106908919): peroxin-5 [K13342]
* pex5 (106927932): peroxin-5 [K13342]
* pex5la (106930011): peroxin-5 [K13342]
* pex14 (106919904): peroxin-14 [K13343]
* pex13 (106930306): peroxin-13 [K13344]
* pex12 (106923453): peroxisome assembly protein 12-like isoform X1 [K13345]
* pex10 (106924478): peroxisome biogenesis factor 10 [K13346; EC 2.3.2.27]
* pxmp2 (106918241): peroxisomal membrane protein 2 [K13347]
* mpv17 (106917236): protein Mpv17 [K13348]
* mpv17l2 (106928889): protein Mpv17 [K13348]
* 106930862: mpv17-like protein [K13349]
* pxmp4 (106923331): peroxisomal membrane protein 4 [K13350]
* pex11b (106909007): peroxin-11B [K13352]
* pex11g (106920111): peroxin-11C [K13353]
* slc25a17 (106915200): solute carrier family 25 (peroxisomal adenine nucleotide transporter), member 17 [K13354]
* slc25a17l (106928252): solute carrier family 25 (peroxisomal adenine nucleotide transporter), member 17 [K13354]
* nudt19 (106912729): nucleoside diphosphate-linked moiety X motif 19, mitochondrial-like [K13355; EC 3.6.1.77]
* 106916389: nucleoside diphosphate-linked moiety X motif 19, mitochondrial-like [K13355; EC 3.6.1.77]
* 106920334: nucleoside diphosphate-linked moiety X motif 19, mitochondrial-like [K13355; EC 3.6.1.77]
* 106924675: fatty acyl-CoA reductase 1-like [K13356; EC 1.2.1.84]
* far1 (106926051): fatty acyl-CoA reductase 1 isoform X1 [K13356; EC 1.2.1.84]
* nudt7 (106926585): peroxisomal coenzyme A diphosphatase NUDT7 isoform X1 [K17879; EC 3.6.1.77]
